Lysine degradation - Solanum lycopersicum (tomato)
KEGG pathway sly00310
Organism: Solanum lycopersicum (tomato) (Eukaryotes > Plants > Eudicots > Nightshade family)
Genes are placed on KEGG's reference pathway by orthology. The organism may not use every step.
Class: Metabolism > Amino acid metabolism

[Reactions]
  Crotonoyl-CoA => (S)-3-Hydroxybutanoyl-CoA. (S)-3-Hydroxybutanoyl-CoA <=> Crotonoyl-CoA + H2O (R03026, EC 4.2.1.17). Catalysed by enoyl-CoA hydratase: 101263745.
  Acetoacetyl-CoA => Acetyl-CoA. 2 Acetyl-CoA <=> CoA + Acetoacetyl-CoA (R00238, EC 2.3.1.9). Catalysed by acetyl-CoA C-acetyltransferase: ACAT2 (101256172), ACAT1 (101260435), ACAT3 (101262830).
  L-Lysine => N6-(L-1,3-Dicarboxypropyl)-L-lysine. N6-(L-1,3-Dicarboxypropyl)-L-lysine + NADP+ + H2O <=> L-Lysine + 2-Oxoglutarate + NADPH + H+ (R00716, EC 1.5.1.8). Catalysed by alpha-aminoadipic semialdehyde synthase: 101261722.
  N6-(L-1,3-Dicarboxypropyl)-L-lysine <=> L-2-Aminoadipate 6-semialdehyde. N6-(L-1,3-Dicarboxypropyl)-L-lysine + NAD+ + H2O <=> L-Glutamate + L-2-Aminoadipate 6-semialdehyde + NADH + H+ (R02313, EC 1.5.1.9). Catalysed by alpha-aminoadipic semialdehyde synthase: 101261722.
  L-2-Aminoadipate 6-semialdehyde => L-2-Aminoadipate. L-2-Aminoadipate 6-semialdehyde + NAD+ + H2O <=> L-2-Aminoadipate + NADH + H+ (R03102, EC 1.2.1.31). Catalysed by aldehyde dehydrogenase family 7 member A1: 101252968.
  L-2-Aminoadipate 6-semialdehyde => L-2-Aminoadipate. L-2-Aminoadipate 6-semialdehyde + NADP+ + H2O <=> L-2-Aminoadipate + NADPH + H+ (R03103, EC 1.2.1.31). Catalysed by aldehyde dehydrogenase family 7 member A1: 101252968.
  [Dihydrolipoyllysine-residue succinyltransferase] S-glutaryldihydrolipoyllysine => Glutaryl-CoA. Glutaryl-CoA + Enzyme N6-(dihydrolipoyl)lysine <=> CoA + [Dihydrolipoyllysine-residue succinyltransferase] S-glutaryldihydrolipoyllysine (R02571, EC 2.3.1.61). Catalysed by 2-oxoglutarate dehydrogenase E2 component (dihydrolipoamide succinyltransferase): alpha-kGDH (101258624), 101268590.
  Enzyme N6-(dihydrolipoyl)lysine => Enzyme N6-(lipoyl)lysine. Enzyme N6-(dihydrolipoyl)lysine + NAD+ <=> Enzyme N6-(lipoyl)lysine + NADH + H+ (R07618, EC 1.8.1.4). Catalysed by dihydrolipoyl dehydrogenase: 101245293, 101246429, 101245444, 544237.
  L-Pipecolate => (S)-2,3,4,5-Tetrahydropyridine-2-carboxylate. L-Pipecolate + Oxygen <=> (S)-2,3,4,5-Tetrahydropyridine-2-carboxylate + Hydrogen peroxide (R02204, EC 1.5.3.7). Catalysed by sarcosine oxidase / L-pipecolate oxidase: 101265751.
  Protein lysine => Protein N6-methyl-L-lysine. Protein lysine + S-Adenosyl-L-methionine <=> Protein N6-methyl-L-lysine + S-Adenosyl-L-homocysteine (R03875, EC 2.1.1.354, 2.1.1.355, 2.1.1.356, 2.1.1.357, 2.1.1.368, 2.1.1.369, 2.1.1.60). Catalysed by [histone H3]-lysine9 N-trimethyltransferase EHMT: 101260505, 101247436, 101268173; [histone H3]-lysine4/36 N-trimethyltransferase SMYD: 101259448; [histone H3]-lysine27 N-trimethyltransferase EZH2: EZ1 (100134891); [histone H3]-lysine36 N-dimethyltransferase SETMAR: 101244804; calmodulin-lysine N-methyltransferase: 101244931; [histone H3]-lysine4 N-trimethyltransferase ATXR3: 101244888; [histone H3]-lysine9 N-dimethyltransferase: 101258606, 101243931; [histone H3]-lysine27 N-methyltransferase: 101265411, 101244542.
  Protein N6-methyl-L-lysine => Protein N6,N6-dimethyl-L-lysine. S-Adenosyl-L-methionine + Protein N6-methyl-L-lysine <=> S-Adenosyl-L-homocysteine + Protein N6,N6-dimethyl-L-lysine (R04866, EC 2.1.1.354, 2.1.1.355, 2.1.1.356, 2.1.1.357, 2.1.1.368, 2.1.1.60). Catalysed by [histone H3]-lysine9 N-trimethyltransferase EHMT: 101260505, 101247436, 101268173; [histone H3]-lysine4/36 N-trimethyltransferase SMYD: 101259448; [histone H3]-lysine27 N-trimethyltransferase EZH2: EZ1; [histone H3]-lysine36 N-dimethyltransferase SETMAR: 101244804; calmodulin-lysine N-methyltransferase: 101244931; [histone H3]-lysine4 N-trimethyltransferase ATXR3: 101244888; [histone H3]-lysine9 N-dimethyltransferase: 101258606, 101243931.
  Protein N6,N6-dimethyl-L-lysine => Protein N6,N6,N6-trimethyl-L-lysine. S-Adenosyl-L-methionine + Protein N6,N6-dimethyl-L-lysine <=> S-Adenosyl-L-homocysteine + Protein N6,N6,N6-trimethyl-L-lysine (R04867, EC 2.1.1.354, 2.1.1.355, 2.1.1.356, 2.1.1.60). Catalysed by [histone H3]-lysine9 N-trimethyltransferase EHMT: 101260505, 101247436, 101268173; [histone H3]-lysine4/36 N-trimethyltransferase SMYD: 101259448; [histone H3]-lysine27 N-trimethyltransferase EZH2: EZ1; calmodulin-lysine N-methyltransferase: 101244931; [histone H3]-lysine4 N-trimethyltransferase ATXR3: 101244888.
  4-Trimethylammoniobutanal => 4-Trimethylammoniobutanoate. 4-Trimethylammoniobutanal + NAD+ + H2O <=> 4-Trimethylammoniobutanoate + NADH + H+ (R03283, EC 1.2.1.3). Catalysed by aldehyde dehydrogenase (NAD+): 104645747, 101247085, ALDH2B7a (101250104), ALD3H1 (101262822), ADH3F1a (101267634), 101250474, ADH2B7d (101254485), 101257095, 112940646; aldehyde dehydrogenase family 7 member A1: 101252968.

[Compounds on the reference map, across all species]
Acetyl-CoA; 2-Oxoglutarate; Glycine; Succinate; L-Lysine; Thiamin diphosphate; Butanoyl-CoA; Acetoacetate; 2-Oxoadipate; Acetoacetyl-CoA; L-Pipecolate; 5-Aminopentanoate; N6-(L-1,3-Dicarboxypropyl)-L-lysine; (S)-2,3,4,5-Tetrahydropyridine-2-carboxylate; Carnitine; Glutarate; Glutaryl-CoA; D-Lysine; Crotonoyl-CoA; L-2-Aminoadipate; 5-Aminopentanamide; (R)-2-Hydroxyglutarate; (3S)-3,6-Diaminohexanoate; (S)-3-Hydroxybutanoyl-CoA; 4-Trimethylammoniobutanal; 4-Trimethylammoniobutanoate; (3S,5S)-3,5-Diaminohexanoate; Procollagen 5-hydroxy-L-lysine; (3S)-3-Hydroxy-N6,N6,N6-trimethyl-L-lysine; Cadaverine; Protein lysine; N6-Acetyl-L-lysine; 5-Acetamidopentanoate; (S)-2-Hydroxyglutarate; 6-Amino-2-oxohexanoate; 5-Oxopentanoate; 5-Phosphooxy-L-lysine; (S)-5-Amino-3-oxohexanoic acid; N6,N6,N6-Trimethyl-L-lysine; D-Lysopine; L-2-Aminoadipate 6-semialdehyde; Delta1-Piperideine-2-carboxylate; 5-(D-Galactosyloxy)-L-lysine-procollagen; (2R,5S)-2,5-Diaminohexanoate; L-3-Aminobutyryl-CoA; Protein N6-methyl-L-lysine; Protein N6,N6-dimethyl-L-lysine; Protein N6,N6,N6-trimethyl-L-lysine; 6-Acetamido-2-oxohexanoate; 2-Amino-5-oxohexanoate; [Dihydrolipoyllysine-residue succinyltransferase] S-glutaryldihydrolipoyllysine; 5-Aminopentanal; Enzyme N6-(lipoyl)lysine; Enzyme N6-(dihydrolipoyl)lysine; L-Hydroxylysine; 4-Carboxy-1-hydroxybutyryl-ThPP

[Related pathways]
  Citrate cycle (TCA cycle); Lysine biosynthesis; Biotin metabolism

[References]
  Vaz FM and Wanders RJ. Carnitine biosynthesis in mammals. Biochem J 361:417-29 (2002) doi:10.1042/bj3610417
  Large PJ and Robertson A. The route of lysine breakdown in Candida tropicalis. FEMS Microbiol Lett 66:209-13 (1991) PMID:1682209
